One subsystem of AGORA 1.03 Veillonella ratti ACS-216-V-Col6b, a genome-scale metabolic model of Veillonella ratti ACS-216-V-Col6b: 3 reactions and 3 genes.

1. D-Fructose 1-Phosphate D-Glyceraldehyde-3-Phosphate-Lyase, EC 4.1.2.13
   D-Fructose 1-phosphate ⇌ Dihydroxyacetone phosphate + D-Glyceraldehyde  (cytosol)
   Genes: g.28045.CDS.498

2. Fucokinase, EC 2.7.1.52
   ATP + L-fucose → ADP + L-Fucose 1-phosphate + H+  (cytosol)
   Genes: g.28045.CDS.892

3. xylose isomerase, EC 5.3.1.5
   D-glucose ⇌ D-Fructose  (cytosol)
   Genes: g.28045.CDS.865

Genes: g.28045.CDS.498, g.28045.CDS.892, g.28045.CDS.865

Subsystem: Fructose and mannose metabolism